beta-Lactam resistance - Paracoccus marcusii
KEGG pathway pmau01501
Organism: Paracoccus marcusii (Prokaryotes > Bacteria > Alphaproteobacteria > Paracoccus)
Derived from the reference map by orthology, which does not show that the pathway is active here.
Class: Human Diseases > Drug resistance: antimicrobial

## Interactions and regulation (reference wiring, genes placed by orthology)
  Key: -> activation, -| inhibition, => induced expression, =| repressed expression, --- binding, -+- dissociation, ..> indirect effect, -/- lost interaction, ... state change.
  UDPMurNAc(oyl-L-Ala-D-gamma-Glu-L-Lys-D-Ala-D-Ala) -| ampR
  ampR =| ampC
  nagZ -| ampR (indirect effect)
  opmA -> beta-Lactam antibiotics
  beta-Lactam antibiotics -| mrcA; mrdA; ftsI; the complex of mepB/bepE + mexA_1/mexA_2 + bepC
  beta-Lactam antibiotics -> mppA group (mppA, oppB, oppC_2, oppD_3, oppF_2) (indirect effect)
  mppA group -> nagZ (indirect effect)
  ampC -| beta-Lactam antibiotics

## Genes
  nagZ (CP157_02535): beta-N-acetylhexosaminidase [K01207; EC 3.2.1.52]
  ampC (CP157_00144): beta-lactamase class C [K01467; EC 3.5.2.6]
  mexA_1 (CP157_00921): membrane fusion protein, multidrug efflux system [K03585]
  mexA_2 (CP157_01066): membrane fusion protein, multidrug efflux system [K03585]
  ftsI (CP157_00651): cell division protein FtsI (penicillin-binding protein 3) [K03587; EC 3.4.16.4]
  mrcA (CP157_01891): penicillin-binding protein 1A [K05366; EC 2.4.99.28, 3.4.16.4]
  mrdA (CP157_02509): penicillin-binding protein 2 [K05515; EC 3.4.16.4]
  opmA (CP157_00252): outer membrane protein OmpU [K08720]
  oppF_2 (CP157_01666): Oligopeptide transport ATP-binding protein OppF [K10823]
  bepC (CP157_02405): outer membrane protein [K12340]
  mppA (CP157_01670): Periplasmic murein peptide-binding protein [K15580]
  oppB (CP157_01669): Oligopeptide transport system permease protein OppB [K15581]
  oppC_2 (CP157_01668): Oligopeptide transport system permease protein OppC [K15582]
  oppD_3 (CP157_01667): Oligopeptide transport ATP-binding protein OppD [K15583]
  ampR (CP157_00145): LysR family transcriptional regulator, regulator of gene expression of beta-lactamase [K17850]
  mepB (CP157_00920): multidrug efflux pump [K18138]
  bepE (CP157_01067): multidrug efflux pump [K18138]
